MapMan bin: Chromatin organisation > post-translational histone modification > histone deacetylation > HD1 histone deacetylase family > class-I histone deacetylase activities > HDA9-PWR deacetylation complex > deacetylase component HDA9
Species: Panicum hallii
Database: MapMan bin assignment (PLAZA 5.0)
Identifier: 12.3.2.1.1.1.1
Parent bin: Chromatin organisation > post-translational histone modification > histone deacetylation > HD1 histone deacetylase family > class-I histone deacetylase activities > HDA9-PWR deacetylation complex

Genes assigned to this bin (1):
- Pahal.7G138200
